Organism: Acetobacter syzygii. Proteins placed by automatic annotation (unreviewed entries).

Sub-pathway: heme A from heme O
Step 1 of 1: heme a synthase (EC 1.17.99.9). Genes: ctaA (B9K05_01960, A0A270BX27)
  Fe(II)-heme o + 2 A + H2O = Fe(II)-heme a + 2 AH2 [RHEA:63388]

Pathway: heme A biosynthesis (porphyrin-containing compound metabolism) in Acetobacter syzygii.
